One subsystem of EMBL GEMs Sphingorhabdus marina DSM 22363, a genome-scale metabolic model of Sphingorhabdus marina DSM 22363: 11 reactions and 12 genes.
The model file names no subsystems; reactions are grouped by the subsystem or pathway that their identifiers have in BiGG, VMH, KEGG or MetaCyc, so a group may be only a fragment of its pathway.

- CoA + S Succinyldihydrolipoamide -> Succinyl-CoA + Dihydrolipoamide in the cytosol. Oxoglutarate dehydrogenase (dihydrolipoamide S-succinyltransferase) (EC 2.3.1.61), encoded by WP_074203822.1 or WP_074204061.1.
- ATP + CoA + Succinate <-> ADP + Phosphate + Succinyl-CoA in the cytosol. Succinyl-CoA synthetase (ADP-forming) (EC 6.2.1.5), encoded by WP_074203576.1 and WP_074203819.1.
- Fumarate + H2O <-> L-Malate in the cytosol. Fumarase (EC 4.2.1.2), encoded by WP_074204571.1 or WP_074206025.1.
- L-Malate + NAD+ <-> H+ + NADH + Oxaloacetate in the cytosol. Malate dehydrogenase (EC 1.1.1.37), encoded by WP_074203816.1.
- Acetyl-CoA + H2O + Oxaloacetate -> Citrate + CoA + H+ in the cytosol. Citrate synthase (EC 2.3.3.3), encoded by WP_074205616.1.
- Citrate <-> Isocitrate in the cytosol. Aconitase (EC 4.2.1.3), encoded by WP_074206257.1.
- Cis-Aconitate + H2O <-> Isocitrate in the cytosol. Aconitase (half-reaction B, Isocitrate hydro-lyase) (EC 4.2.1.3), encoded by WP_074206257.1.
- Isocitrate + NADP+ <-> 2-Oxoglutarate + CO2 + NADPH in the cytosol. Isocitrate dehydrogenase (NADP) (EC 1.1.1.42), encoded by WP_074205776.1.
- Citrate <-> Cis-Aconitate + H2O in the cytosol. Aconitase (half-reaction A, Citrate hydro-lyase) (EC 4.2.1.3), encoded by WP_074206257.1.
- Citrate -> Acetate + Oxaloacetate in the cytosol. Citrate lyase (EC 4.1.3.6), encoded by WP_074204797.1.
- FADH2 + Fumarate -> FAD + Succinate in the cytosol. Succinate dehydrogenase (EC 1.3.5.1), encoded by WP_074205129.1.

Genes: WP_074206257.1, WP_074203822.1, WP_074204061.1, WP_074204797.1, WP_074205616.1, WP_074204571.1, WP_074206025.1, WP_074205776.1, WP_074203816.1, WP_074205129.1, WP_074203576.1, WP_074203819.1

Subsystem: Citric Acid Cycle